Organism: Brachypodium distachyon
Source: BrachypodiumCyc table of 20230103 (computationally predicted pathway/genome database)

Reactions in order:
1. daphnetin + D-glucopyranose => daphnetin-8-glucoside + H2O (EC 2.4.1.-)
   no enzyme is linked to this step in the database
2. UDP-α-D-glucose + daphnetin => UDP + 4-O- β -D-glucosyl-daphnetin + H+ (EC 2.4.1.126)
   no enzyme is linked to this step in the database
3. S-adenosyl-L-methionine + daphnetin => S-adenosyl-L-homocysteine + 7-hydroxy-8-methoxycoumarin + H+ (EC 2.1.1.-)
   no enzyme is linked to this step in the database
4. UDP-α-D-glucose + daphnetin => UDP + 3-O-β-D-glucosyl-daphnetin + H+ (EC 2.4.1.91)
   enzyme: daphnetin 3-O-glucosyltransferase, encoded by Bradi1g24660

Genes (1): Bradi1g24660

The pathway described above is: daphnetin modification

Identifier: PWY-7055
Pathway class: Coumarins Biosynthesis
Linked pathways: daphnetin -> daphnin interconversion
Expected taxonomic range: Spermatophyta
Expected taxonomic range: Spermatophyta
References: PMID 18487633, 12480941, 10403826

Summary (from the reference record of this pathway):
Simple hydroxylated and methoxylated coumarins are widely distributed in plants as well as in microorganisms and animals. Contrary to that the more complex coumarins (e.g. bicoumarins) are often highly specific for certain plant families with only limited knowledge about their metabolic scope or physiological functions. Among the estimated 1000 natural occurring coumarins so far only a minority could be linked to metabolic activities in plants such as growth and development processes, or acting as peroxyl radical scavengers [PMID 12480941] and defense agents. Daphnetin (7,8-dihydroxycoumarin), the aglycone of daphnin, has been first isolated and characterized in Hydrangea macrophylla and later on shown to be present in other plant families as well (e.g. ). Daphnetin has been reported to undergo a variety of metabolic modifications. Besides position specific glycosylation in ring position 3 ([PMID 18487633]), 4 (), 7 () and 8 ( () daphnetin was also the exclusive substrate for a O-methyltransferase forming 7-hydroxy-8-methoxycoumarin (hydrangetin) ([PMID 12480941]). Interestingly, daphnetin had also been reported as a protein kinase inhibitor ([PMID 10403826]). The fact that its methoxylation modulated the kinase inhibition and as a result influenced cold acclimation and photosystem II excitation pressure in rye ([PMID 12480941]) has been discussed as a hormone-like signaling event () which has not been reported for coumarins before.
